Organism: Bacteroides oleiciplenus YIT 12058. Proteins placed by automatic annotation (unreviewed entries).

Sub-pathway: succinyl-CoA from propanoyl-CoA
Step 3 of 3: methylmalonyl-CoA mutase (EC 5.4.99.2). Genes: HMPREF9447_03132 (K9DXD0)
  (R)-methylmalonyl-CoA = succinyl-CoA [RHEA:22888]

Pathway: propanoyl-CoA degradation (metabolic intermediate metabolism) in Bacteroides oleiciplenus YIT 12058.
